Organism: Microbotryum lychnidis-dioicae p1A1 Lamole. Proteins placed by automatic annotation (unreviewed entries).

Sub-pathway: nicotinate D-ribonucleotide from nicotinate
Step 1 of 1: nicotinate phosphoribosyltransferase (EC 6.3.4.21). Genes: MVLG_01002 (U5H0T0)
  5-phospho-alpha-D-ribose 1-diphosphate + nicotinate + ATP + H2O = nicotinate beta-D-ribonucleotide + ADP + phosphate + diphosphate [RHEA:36163]

Sub-pathway: quinolinate from L-kynurenine
Step 1 of 3: kynurenine 3-monooxygenase (EC 1.14.13.9). Genes: BNA4 (U5H7P6)
  L-kynurenine + NADPH + O2 + H(+) = 3-hydroxy-L-kynurenine + NADP(+) + H2O [RHEA:20545]
Step 2 of 3: kynureninase (EC 3.7.1.3). Genes: BNA5 (U5HGB3)
  L-kynurenine + H2O = anthranilate + L-alanine + H(+) [RHEA:16813]
  3-hydroxy-L-kynurenine + H2O = 3-hydroxyanthranilate + L-alanine + H(+) [RHEA:25143]
Step 3 of 3: 3-hydroxyanthranilate 3,4-dioxygenase (EC 1.13.11.6). Genes: BNA1 (U5HH54)
  3-hydroxyanthranilate + O2 = (2Z,4Z)-2-amino-3-carboxymuconate 6-semialdehyde [RHEA:17953]

Sub-pathway: nicotinate D-ribonucleotide from quinolinate
Step 1 of 1: nicotinate-nucleotide diphosphorylase (carboxylating) (EC 2.4.2.19). Genes: MVLG_00936 (U5H0K5)
  nicotinate beta-D-ribonucleotide + CO2 + diphosphate = quinolinate + 5-phospho-alpha-D-ribose 1-diphosphate + 2 H(+) [RHEA:12733]

Sub-pathway: deamido-NAD(+) from nicotinate D-ribonucleotide
Step 1 of 1: nicotinate-nucleotide adenylyltransferase (EC 2.7.7.18); nicotinamide-nucleotide adenylyltransferase (EC 2.7.7.1). Genes: MVLG_00894 (U5H0G1)
  nicotinate beta-D-ribonucleotide + ATP + H(+) = deamido-NAD(+) + diphosphate [RHEA:22860]
  beta-nicotinamide D-ribonucleotide + ATP + H(+) = diphosphate + NAD(+) [RHEA:21360]

Sub-pathway: NAD(+) from deamido-NAD(+) (L-Gln route)
Step 1 of 1: NAD(+) synthase (glutamine-hydrolyzing) (EC 6.3.5.1). Genes: MVLG_03290 (U5H7R9)
  deamido-NAD(+) + L-glutamine + ATP + H2O = L-glutamate + AMP + diphosphate + NAD(+) + H(+) [RHEA:24384]

Pathway: NAD(+) biosynthesis (cofactor biosynthesis) in Microbotryum lychnidis-dioicae p1A1 Lamole.
